3,4-dihydroxybenzoate biosynthesis in Colletotrichum tanaceti

Class: Aromatic compound metabolism. Proteins placed by automatic annotation (unreviewed entries).

Sub-pathway: 3,4-dihydroxybenzoate from 3-dehydroquinate
Step 1 of 2: 3-dehydroquinate dehydratase (EC 4.2.1.10). Genes: qutE1 (CTA1_2428, A0A4V6DFU4)
  3-dehydroquinate = 3-dehydroshikimate + H2O [RHEA:21096]
